Organism: Shimia litoralis. Proteins placed by automatic annotation (unreviewed entries).

Member: 3-hydroxyacyl-CoA dehydrogenase (EC 1.1.1.35). Genes: FAP39_13060 (A0A4U7MYK2), FAP39_06280 (A0A4U7N9M0), FAP39_05060 (A0A4V6F236)
  a (3S)-3-hydroxyacyl-CoA + NAD(+) = a 3-oxoacyl-CoA + NADH + H(+) [RHEA:22432]
Other members. Genes: FAP39_10525 (A0A4U7N413)

Pathway: fatty acid beta-oxidation (lipid metabolism) in Shimia litoralis.
